Organism: Malus domestica
Source: MapMan bin assignment (PLAZA 5.0)

Genes assigned to this bin (2):
- MD11G1155000
- MD03G1132700

MapMan bin: Vesicle trafficking > post-Golgi trafficking > clathrin coated vesicle (CCV) machinery > AP-2 cargo adaptor complex > large subunit alpha (AP2A)
Identifier: 22.3.1.3.1
Parent bin: Vesicle trafficking > post-Golgi trafficking > clathrin coated vesicle (CCV) machinery > AP-2 cargo adaptor complex
